IL5 signaling
Rattus norvegicus pathway, WikiPathways WP127
This pathway was inferred from Homo sapiens pathway WP127.gpml (WP127_r142064) with a 95.0% conversion rate.
Classified as: Interleukin mediated signaling pathway; interleukin-5 signaling pathway

Interleukin 5 (IL-5) ligand belongs to the cytokine superfamily. IL-5 is a glycoprotein which belongs to the cytokine superfamily. It possesses the four helical bundle motifs that is conserved among several hematopoietic cytokines. IL-5 plays an important role in the proliferation and differentiation of eosinophils. IL-5 induces terminal maturation of eosinophils, prolongs eosinophils survival by delaying apoptotic death, increases eosinophils adhesion to endothelial cells and enhances eosinophils effector function. IL-5 plays important roles in the pathogenesis of asthma, hypereosinophilic syndromes and eosinophil-dependent inflammatory diseases. IL-5 is produced by eosinophils, mast cells, Th2 cells, Tc2 cells and gamma delta T cells. IL-5 exerts influence on different biological activities by associating with the IL-5 receptor. This receptor is a heterodimeric complex consisting of an alpha chain-IL5RA and a beta chain, CSF2RB, which is shared between IL-5 receptor, IL-3 receptor and granulocyte macrophage colony stimulating factor receptor. Binding of IL-5 to the receptor complex results in the recruitment of adapter proteins including SHC1, GRB2 and SOS1. This leads to the activation of the Ras/Raf/MEK/ERK cascade. Subsequent activation of transcription factors including JUN and ELK-1 regulates the expression of genes involved in the control of cell growth and differentiation. IL-5 stimulation also resulted in the activation of PI3K/AKT/RPS6K pathway resulting in the phosphorylation of RPS6 and regulation of gene expression. JAK phosphorylation and activation is also brought about by IL-5, which in turn results in the activation and nuclear translocation of STAT proteins. The STAT transcription factors are responsible for the expression of early response genes and feedback inhibitor of JAK/STAT pathway. In addition, IL-5 is known to activate various tyrosine kinases such as LYN, BTK and SYK. The interactions and intersections between canonical and non-canonical IL-5 signaling systems are depicted in the pathway map.


Please access this pathway at NetSlim database.

If you use this pathway, please cite the following paper:
Kandasamy, K., Mohan, S. S., Raju, R., Keerthikumar, S., Kumar, G. S. S., Venugopal, A. K., Telikicherla, D., Navarro, J. D., Mathivanan, S., Pecquet, C., Gollapudi, S. K., Tattikota, S. G., Mohan, S., Padhukasahasram, H., Subbannayya, Y., Goel, R., Jacob, H. K. C., Zhong, J., Sekhar, R., Nanjappa, V., Balakrishnan, L., Subbaiah, R., Ramachandra, Y. L., Rahiman, B. A., Prasad, T. S. K., Lin, J., Houtman, J. C. D., Desiderio, S., Renauld, J., Constantinescu, S. N., Ohara, O., Hirano, T., Kubo, M., Singh, S., Khatri, P., Draghici, S., Bader, G. D., Sander, C., Leonard, W. J. and Pandey, A. (2010). NetPath: A public resource of curated signal transduction pathways.  Genome Biology . 11:R3.

Steps of the pathway:
- Il5ra {P} leads to Pik3r1 {P} (dashed line; IL-5 stimulation causes the activation of PI3K in eosinophils.)
- Il5ra leads to Jak2 {P} (IL-5 stimulation leads to binding of JAK2 with the IL5 receptor alpha subunit in eosinophils.)
- Il5ra leads to Jak1 {P}
- Jak2 {P} leads to Jak2 {P}
- Jak2 {P} leads to Stat4 {P} (dashed line)
- Jak2 {P} leads to Stat5a {P} (dashed line)
- Stat5a {P} leads to Stat5b {P}
- Stat5b {P} leads to Stat5a (dashed line; IL-5 stimulation leads to activation and translocation of STAT5A from the cytoplasm to the nucleus in eosinophil- differentiated cell line AML14.3D10.)
- Csf2rb {Ub} leads to Jak1 {P} (IL-5 stimulation leads to activation of constitutively associated JAK1 and GM-CSF/IL-3/IL-5 receptor common beta chain in TF-h5R alpha cells.)
- Csf2rb {Ub} leads to Stat3 {P} (dashed line; Binding of IL-5 to receptor stimulates STAT3 activation.Cytoplasmic proline-rich region of IL-5Rα and the box1 region of the βc subunit are essential for STAT3 activation.)
- Csf2rb {P} leads to Ptpn11 {P} + Syk {P}
- Csf2rb {P} leads to Btk {P} (dashed line; IL-5 stimulation induces activation of BTK in Y16 cells.)
- Ptpn11 {P} leads to Grb2 (IL-5 stimulation leads to tyrosine phosphorylation of SHP-2 and subsequent association with Grb2 through its SH2 domain in eosinophils.)
- Grb2 leads to Shc1 {P}
- Grb2 leads to Sos1
- Sos1 leads to HRAS {GTP}
- HRAS {GTP} leads to Raf1 {P} (IL-5 stimulation leads to activation and association of H-Ras with Raf-1 in eosinophils.)
- Raf1 {P} leads to Map2k1 (dashed line; Activation of RAF induces the phosphorylation and activation of MEKs)
- Pik3cg leads to Akt1 {P} (dashed line)
- Akt1 {P} leads to Gsk3b {P} (dashed line)
- Akt1 {P} leads to Gsk3a {P} + Foxo3 {P} (dashed line)
- Akt1 {P} leads to Mapt (dashed line)
- Mapt leads to Rps6ka1 {P} (dashed line)
- Spred1 inhibits Raf1 {P} (SPRED-1 interacts with RAF-1 and inhibits it in Y-16 cells.)
- Map2k2 {P} leads to Mapk1 {P} (dashed line; Raf-1 on activation regulates ERKs through activation of MEKs. ERK is a positive regulator of c-fos induction.)
- Rps6kb2 leads to RPS6 (dashed line)
- RPS6 leads to AKT dependent (dashed line)
- MAPK3 {P} leads to Elk1 {P} (dashed line)
- MAPK3 {P} leads to Jun {P} (dashed line)
- MAPK3 {P} leads to Ras-MAPK cascade dependent (dashed line; Raf-1 on activation regulates ERKs through activation of MEKs. ERK is a positive regulator of c-fos induction.)
- Stat5b -> Myc RNA (transcription/translation) (IL5 activation induces JAK2 mediated induction of MYC in he)
- Stat5b -> Fos RNA (transcription/translation) (IL-5 stimulation leads to upregulation of PIM-1 through JAK/STAT pathway in eosinophils.)
- gene expression -> Bcl2 RNA (transcription/translation) (IL5 activation induces BCL2 expression in eosinophils.)
- gene expression -> Fos RNA (transcription/translation) (IL5 activation induces upregulation of FOS expression through the ras/MAPK pathway in human airway smooth muscle cells.)
- gene expression -> Jun RNA (transcription/translation) (IL5 activation induces JUN expression through the ras/MAPK pathway in human airway smooth muscle cells.)
- Lyn leads to Csf2rb {Ub} (IL-5 stimulation leads to association of Lyn with IL-5 receptor beta subunit and subsequent phosphorylation in human eosinophils.; IL-5 stimulation leads to binding of Lyn with the GM-CSF/IL-3/IL-5 receptor common beta chain in eosinophils.)
- Lyn leads to Lyn
- Lyn leads to Syk {P}

Gene products (40): Stat5b, Stat5a, Rps6kb1, MAPK3, Akt1, Hras, Pik3r2, Btk, Pik3r1, Rps6ka1, Jak1, Gsk3a, Gsk3b, Pik3cg, Jak2, Lyn, Spred1, Ptpn11, Elk1, Map2k2, Shc1, Il2, Jun, Bcl2, Rps6, Fos, Mapt, Sos1, Raf1, Map2k1, Il5ra, Csf2rb, Stat3, Mapk1, Foxo3, Stat4, Grb2, Rps6kb2, Syk, Myc

Diagram labels: Legend; Protein; mRNA; Enzyme complex; Protein-protein interaction; Leads to through unknown mechanism; Positive regulation of gene expression; Auto catalysis; Phosphorylation; Inhibition; Transport; Induced catalysis; Induced activation; Translocation; Cytoplasm; Nucleus
References:
- Kandasamy K et al. (2010) NetPath: a public resource of curated signal transduction pathways. Genome Biol. PMID 20067622